Organism: Manihot esculenta

Inferred computationally, by protein orthology, from the curated rice pathway; names of forms and residue numbers follow that pathway's proteins.

Steps in order:

1. 9-cis-epoxycarotenoid dioxygenase
Reaction: 9'-cis-neoxanthin [plastid] + O2 [plastid] -> C25-allenic-apo-aldehyde [plastid] + xanthoxin [cytosol]
Catalysed by: Homologues of 9-cis-epoxycarotenoid dioxygenase (LOC_Os03g44380) [plastid], 9-cis-epoxycarotenoid dioxygenase activity (EC 1.13.11.51)
Where:
  C25-allenic-apo-aldehyde = (3S,5R,6R)-3,5-dihydroxy-6,7-didehydro-5,6-dihydro-12'-apo-beta-caroten-12'-al
  xanthoxin = 2-cis,4-trans-xanthoxin
  Homologues of 9-cis-epoxycarotenoid dioxygenase (LOC_Os03g44380) = any of LOC110610850, LOC110629890, LOC110601087, LOC110604978, LOC110600884, LOC122721347
Leads to: step 2

2. Xanthoxin dehydrogenase
Reaction: NAD+ + xanthoxin -> H+ + NADH + abscisic aldehyde
Location: cytosol
Catalysed by: Homologues of xanthoxin dehydrogenase (LOC_Os03g59610), oxidoreductase activity (EC 1)
Where:
  Homologues of xanthoxin dehydrogenase (LOC_Os03g59610) = any of Manes.11G003075.v8.1, LOC110613693
Leads to: step 3

3. Abscisic-aldehyde oxidase
Reaction: H2O + O2 + abscisic aldehyde -> ABA + H2O2
Location: cytosol
Catalysed by: Homologues of abscisic aldehyde oxidase (LOC_Os03g57680), aldehyde oxidase activity (EC 1.2.3.1)
Where:
  ABA = (+)-abscisate
  Homologues of abscisic aldehyde oxidase (LOC_Os03g57680) = any of LOC110613423, LOC110612851, LOC110626319

Participating genes (11): LOC110600884, LOC110601087, LOC110604978, LOC110610850, LOC110612851, LOC110613423, LOC110613693, LOC110626319, LOC110629890, LOC122721347, Manes.11G003075.v8.1

Name of the pathway: Abscisic acid biosynthesis
Plant Reactome R-MES-1119374; GO: abscisic acid biosynthetic process (GO:0009688)

Part of: ABA biosynthesis and mediated signaling; Abscisic acid homeostasis